# External stimuli response > pathogen > defense mechanisms > systemic acquired resistance (SAR) > pipecolic acid metabolism > pipecolate N-hydroxylase (FMO1)

Organism: Populus trichocarpa
Source: MapMan bin assignment (PLAZA 5.0)

Genes assigned to this bin (2):
- LOC7456208 (probable flavin-containing monooxygenase 1)
- LOC18100292 (probable flavin-containing monooxygenase 1)

Identifier: 26.9.3.1.5.3
Parent bin: External stimuli response > pathogen > defense mechanisms > systemic acquired resistance (SAR) > pipecolic acid metabolism
